Pathway: Phosphonate and phosphinate metabolism - Strigops habroptila (Kakapo)
KEGG pathway shab00440
Organism: Strigops habroptila (Kakapo) (Eukaryotes > Animals > Birds > Psittaciformes)
Projected from a reference pathway through KEGG orthologs, so not all of it need apply to this organism.
Class: Metabolism > Metabolism of other amino acids

Reactions
  2-Aminoethylphosphonate => CMP-2-aminoethylphosphonate. CTP + 2-Aminoethylphosphonate <=> Diphosphate + CMP-2-aminoethylphosphonate (R04247, EC 2.7.7.14). Catalysed by ethanolamine-phosphate cytidylyltransferase: PCYT2 (115616587).
  CMP-2-aminoethylphosphonate => Diacylglyceryl-2-aminoethylphosphonate. CMP-2-aminoethylphosphonate + 1,2-Diacyl-sn-glycerol <=> CMP + Diacylglyceryl-2-aminoethylphosphonate (R04920, EC 2.7.8.1). Catalysed by ethanolaminephosphotransferase: SELENOI (115609828), 115619745; choline/ethanolamine phosphotransferase: CEPT1 (115602386).
  N-Trimethyl-2-aminoethylphosphonate => CMP-N-trimethyl-2-aminoethylphosphonate. CTP + N-Trimethyl-2-aminoethylphosphonate <=> Diphosphate + CMP-N-trimethyl-2-aminoethylphosphonate (R02590, EC 2.7.7.15). Catalysed by choline-phosphate cytidylyltransferase: PCYT1B (115602854), PCYT1A (115612331).
  CMP-N-trimethyl-2-aminoethylphosphonate => Diacylglyceryl-N-trimethyl-2-aminoethylphosphonate. CMP-N-trimethyl-2-aminoethylphosphonate + 1,2-Diacyl-sn-glycerol <=> CMP + Diacylglyceryl-N-trimethyl-2-aminoethylphosphonate (R04922, EC 2.7.8.2). Catalysed by diacylglycerol cholinephosphotransferase: CHPT1 (115604749); choline/ethanolamine phosphotransferase: CEPT1.
